Lipoprotein biosynthesis (N-acyl transfer) in Bremerella volcania

Class: Protein modification. Proteins placed by automatic annotation (unreviewed entries).

Member: apolipoprotein N-acyltransferase (EC 2.3.1.269). Genes: lnt (Pan97_53270, A0A518CG77)
  N-terminal S-1,2-diacyl-sn-glyceryl-L-cysteinyl-[lipoprotein] + a glycerophospholipid = N-acyl-S-1,2-diacyl-sn-glyceryl-L-cysteinyl-[lipoprotein] + a 2-acyl-sn-glycero-3-phospholipid + H(+) [RHEA:48228]
